One subsystem of EMBL GEMs Leucobacter musarum subsp musarum CBX152, a genome-scale metabolic model of Leucobacter musarum subsp musarum CBX152: 102 reactions and 60 genes.
The model file names no subsystems; reactions are grouped by the subsystem or pathway that their identifiers have in BiGG, VMH, KEGG or MetaCyc, so a group may be only a fragment of its pathway.

- 1,2-Diacyl-sn-glycerol (dihexadec-9-enoyl, n-C16:1) [periplasm] -> 1,2-Diacyl-sn-glycerol (dihexadec-9-enoyl, n-C16:1) [cytosol]. 1,2 diacylglycerol transport via flipping (periplasm to cytoplasm, n-C16:1), no gene assigned.
- 2-hexadec-9-enoyl-sn-glycerol 3-phosphate [periplasm] -> 2-hexadec-9-enoyl-sn-glycerol 3-phosphate [cytosol]. 2-Acyl-sn-glycero-3-phosphatidate (n-C16:1) transporter via facilitated diffusion (periplasm), no gene assigned.
- 2-octadec-11-enoyl-sn-glycerol 3-phosphate [periplasm] -> 2-octadec-11-enoyl-sn-glycerol 3-phosphate [cytosol]. 2-Acyl-sn-glycero-3-phosphatidate (n-C18:1) transporter via facilitated diffusion (periplasm), no gene assigned.
- 2-Acyl-sn-glycero-3-phosphoethanolamine (n-C12:0) [periplasm] -> 2-Acyl-sn-glycero-3-phosphoethanolamine (n-C12:0) [cytosol]. 2-Acyl-sn-glycero-3-phosphoethanolamine (n-C12:0) transporter via facilitated diffusion (periplasm), no gene assigned.
- 2-Acyl-sn-glycero-3-phosphoethanolamine (n-C14:0) [periplasm] -> 2-Acyl-sn-glycero-3-phosphoethanolamine (n-C14:0) [cytosol]. 2-Acyl-sn-glycero-3-phosphoethanolamine (n-C14:0) transporter via facilitated diffusion (periplasm), no gene assigned.
- 2-Acyl-sn-glycero-3-phosphoethanolamine (n-C14:1) [periplasm] -> 2-Acyl-sn-glycero-3-phosphoethanolamine (n-C14:1) [cytosol]. 2-Acyl-sn-glycero-3-phosphoethanolamine (n-C14:1) transporter via facilitated diffusion (periplasm), no gene assigned.
- 2-Acyl-sn-glycero-3-phosphoethanolamine (n-C16:0) [periplasm] -> 2-Acyl-sn-glycero-3-phosphoethanolamine (n-C16:0) [cytosol]. 2-Acyl-sn-glycero-3-phosphoethanolamine (n-C16:0) transporter via facilitated diffusion (periplasm), no gene assigned.
- 2-Acyl-sn-glycero-3-phosphoethanolamine (n-C16:1) [periplasm] -> 2-Acyl-sn-glycero-3-phosphoethanolamine (n-C16:1) [cytosol]. 2-Acyl-sn-glycero-3-phosphoethanolamine (n-C16:1) transporter via facilitated diffusion (periplasm), no gene assigned.
- 2-Acyl-sn-glycero-3-phosphoethanolamine (n-C18:0) [periplasm] -> 2-Acyl-sn-glycero-3-phosphoethanolamine (n-C18:0) [cytosol]. 2-Acyl-sn-glycero-3-phosphoethanolamine (n-C18:0) transporter via facilitated diffusion (periplasm), no gene assigned.
- 2-Acyl-sn-glycero-3-phosphoethanolamine (n-C18:1) [periplasm] -> 2-Acyl-sn-glycero-3-phosphoethanolamine (n-C18:1) [cytosol]. 2-Acyl-sn-glycero-3-phosphoethanolamine (n-C18:1) transporter via facilitated diffusion (periplasm), no gene assigned.
- 2-Acyl-sn-glycero-3-phosphoglycerol (n-C12:0) [periplasm] -> 2-Acyl-sn-glycero-3-phosphoglycerol (n-C12:0) [cytosol]. 2-Acyl-sn-glycero-3-phosphoglycerol (n-C12:0) transporter via facilitated diffusion (periplasm), no gene assigned.
- 2-Acyl-sn-glycero-3-phosphoglycerol (n-C14:0) [periplasm] -> 2-Acyl-sn-glycero-3-phosphoglycerol (n-C14:0) [cytosol]. 2-Acyl-sn-glycero-3-phosphoglycerol (n-C14:0) transporter via facilitated diffusion (periplasm), no gene assigned.
- 2-Acyl-sn-glycero-3-phosphoglycerol (n-C14:1) [periplasm] -> 2-Acyl-sn-glycero-3-phosphoglycerol (n-C14:1) [cytosol]. 2-Acyl-sn-glycero-3-phosphoglycerol (n-C14:1) transporter via facilitated diffusion (periplasm), no gene assigned.
- 2-Acyl-sn-glycero-3-phosphoglycerol (n-C16:0) [periplasm] -> 2-Acyl-sn-glycero-3-phosphoglycerol (n-C16:0) [cytosol]. 2-Acyl-sn-glycero-3-phosphoglycerol (n-C16:0) transporter via facilitated diffusion (periplasm), no gene assigned.
- 2-Acyl-sn-glycero-3-phosphoglycerol (n-C18:0) [periplasm] -> 2-Acyl-sn-glycero-3-phosphoglycerol (n-C18:0) [cytosol]. 2-Acyl-sn-glycero-3-phosphoglycerol (n-C18:0) transporter via facilitated diffusion (periplasm), no gene assigned.
- 2-Acyl-sn-glycero-3-phosphoglycerol (n-C18:1) [periplasm] -> 2-Acyl-sn-glycero-3-phosphoglycerol (n-C18:1) [cytosol]. 2-Acyl-sn-glycero-3-phosphoglycerol (n-C18:1) transporter via facilitated diffusion (periplasm), no gene assigned.
- H+ [periplasm] + 2-Dehydro-D-gluconate [periplasm] -> H+ [cytosol] + 2-Dehydro-D-gluconate [cytosol]. 2DHGLCNkt tpp, no gene assigned.
- H+ [periplasm] + 4-Hydroxybenzaldehyde [periplasm] -> H+ [cytosol] + 4-Hydroxybenzaldehyde [cytosol]. 4-hydroxybenzoaldehyde transport in via proton symport  (periplasm), no gene assigned.
- H+ [periplasm] + 4-Hydroxyphenylacetate [periplasm] -> H+ [cytosol] + 4-Hydroxyphenylacetate [cytosol]. 4 hydroxyphenylacetate transport in via proton symport periplasm, encoded by WP_053351461.1 or WP_053351953.1.
- H+ [periplasm] + 4-Hydroxy-L-threonine [periplasm] <-> 4-Hydroxy-L-threonine [cytosol] + H+ [cytosol]. 4-hydroxy-L-threonine transport, no gene assigned.
- 4-Aminobutanoate [periplasm] + H+ [periplasm] -> 4-Aminobutanoate [cytosol] + H+ [cytosol]. 4-aminobutyrate transport in via proton symport (periplasm), encoded by WP_053351789.1.
- L-Alanine [periplasm] + H+ [periplasm] -> L-Alanine [cytosol] + H+ [cytosol]. L-alanine transport in via proton symport (periplasm), encoded by WP_053351984.1 or WP_053353477.1.
- L-Asparagine [periplasm] + H+ [periplasm] <-> L-Asparagine [cytosol] + H+ [cytosol]. L-asparagine reversible transport via proton symport (periplasm), encoded by WP_053353449.1.
- L-Aspartate [periplasm] + 3 H+ [periplasm] -> L-Aspartate [cytosol] + 3 H+ [cytosol]. L-asparate transport via proton symport (3 H) (periplasm), encoded by WP_053352559.1.
- Beta-Alanine [periplasm] + H+ [periplasm] -> Beta-Alanine [cytosol] + H+ [cytosol]. Beta-alanine transport in via proton symport (periplasm), encoded by WP_053351984.1 or WP_053353477.1.
- H+ [periplasm] + Benzyl alcohol [periplasm] -> H+ [cytosol] + Benzyl alcohol [cytosol]. Benzyl alcohol transport in via proton symport (periplasm), no gene assigned.
- ATP [cytosol] + H2O [cytosol] + Cys-Gly [periplasm] -> ADP [cytosol] + Cys-Gly [cytosol] + H+ [cytosol] + Phosphate [cytosol]. L-Cysteinylglycine (Cys-Gly) transport via ABC system (periplasm), encoded by (WP_053351873.1 and WP_053352513.1 and WP_053352608.1 and WP_053353712.1 and WP_075205235.1) or (WP_053352513.1 and WP_053352608.1 and WP_053353712.1 and WP_053353883.1 and WP_075205235.1).
- D-Carnitine [periplasm] + H+ [periplasm] <-> D-Carnitine [cytosol] + H+ [cytosol]. D-carnitine outward transport (H+ antiport), encoded by WP_082309343.1.
- L-Carnitine [periplasm] + H+ [periplasm] <-> L-Carnitine [cytosol] + H+ [cytosol]. L-carnitine outward transport (H+ antiport), encoded by WP_082309343.1.
- Cytosine [periplasm] + H+ [periplasm] -> Cytosine [cytosol] + H+ [cytosol]. Cytosine transport in via proton symport (periplasm), encoded by WP_053351232.1.
- ATP [cytosol] + H2O [cytosol] + Crotonobetaine [periplasm] -> ADP [cytosol] + Crotonobetaine [cytosol] + H+ [cytosol] + Phosphate [cytosol]. Crotonobetaine transport via ABC system (periplasm), no gene assigned.
- Crotonobetaine [periplasm] + H+ [periplasm] <-> Crotonobetaine [cytosol] + H+ [cytosol]. Cronobetaine outward transport (H+ antiport), encoded by WP_082309343.1.
- ATP [cytosol] + H2O [cytosol] + L-Cysteine [periplasm] -> ADP [cytosol] + L-Cysteine [cytosol] + H+ [cytosol] + Phosphate [cytosol]. L-cysteine uptake via ABC system (periplasm) (EC 3.6.3.21), encoded by WP_053351608.1 and WP_053352629.1 and WP_053353703.1.
- D-Alanine [periplasm] + H+ [periplasm] -> D-Alanine [cytosol] + H+ [cytosol]. D-alanine transport in via proton symport (periplasm), encoded by WP_053351984.1 or WP_053353477.1.
- H+ [periplasm] + D Arabinose [cytosol] -> H+ [cytosol] + D Arabinose [periplasm]. D-arabinose transport via proton antiport (periplasm), encoded by WP_053351628.1 or WP_053352519.1.
- H+ [periplasm] + D-Serine [periplasm] -> H+ [cytosol] + D-Serine [cytosol]. D-serine transport in via proton symport (periplasm), encoded by WP_053351984.1 or WP_053353477.1.
- ATP [cytosol] + H2O [cytosol] + Ethanesulfonate [periplasm] -> ADP [cytosol] + Ethanesulfonate [cytosol] + H+ [cytosol] + Phosphate [cytosol]. Ethanesulfonate transport via ABC system (periplasm), encoded by WP_053352192.1 and WP_053352737.1 and WP_082309363.1.
- Fe2+ [cytosol] + H+ [periplasm] + Potassium [periplasm] -> H+ [cytosol] + Potassium [cytosol] + Fe2+ [periplasm]. Iron(II) transport out via antiport (periplasm), no gene assigned.
- Fumarate [periplasm] + 3 H+ [periplasm] -> Fumarate [cytosol] + 3 H+ [cytosol]. Fumarate transport via proton symport (3 H) (periplasm), encoded by WP_053352559.1.
- Succinate [cytosol] + Fumarate [periplasm] <-> Fumarate [cytosol] + Succinate [periplasm]. Succinate:fumarate antiporter (periplasm), encoded by WP_053352559.1.
- 3 H+ [periplasm] + Succinate [periplasm] -> 3 H+ [cytosol] + Succinate [cytosol]. Succintate transport via proton symport (3 H) (periplasm), encoded by WP_053352559.1.
- ATP [cytosol] + H2O [cytosol] + L-Glutamine [periplasm] -> ADP [cytosol] + L-Glutamine [cytosol] + H+ [cytosol] + Phosphate [cytosol]. L-glutamine transport via ABC system (periplasm) (EC 3.6.3.21), encoded by WP_053353431.1 and WP_053353703.1.
- Glycine betaine [periplasm] + H+ [periplasm] -> Glycine betaine [cytosol] + H+ [cytosol]. Glycine betaine transport via proton symport (periplasm), encoded by WP_082309343.1.
- Glycerol [cytosol] <-> Glycerol [periplasm]. Glycerol transport via channel (periplasm), spontaneous (no gene).
- Glycine [periplasm] + H+ [periplasm] -> Glycine [cytosol] + H+ [cytosol]. Glycine transport in via proton symport (periplasm), encoded by WP_053351984.1 or WP_053353477.1.
- H2O [periplasm] <-> H2O [cytosol]. H2O transport via diffusion (periplasm), encoded by WP_053351458.1 (can also be spontaneous).
- H+ [periplasm] + Hexanoate (n-C6:0) [periplasm] <-> H+ [cytosol] + Hexanoate (n-C6:0) [cytosol]. Hexanoate transport via proton symport, reversible (periplasm), no gene assigned.
- ATP [cytosol] + H2O [cytosol] + L-Histidine [periplasm] -> ADP [cytosol] + H+ [cytosol] + L-Histidine [cytosol] + Phosphate [cytosol]. L-histidine transport via ABC system (periplasm) (EC 3.6.3.21), encoded by WP_053353431.1 and WP_053353703.1.
- H+ [periplasm] + L-Histidine [periplasm] <-> H+ [cytosol] + L-Histidine [cytosol]. L-histidine reversible transport via proton symport (periplasm), no gene assigned.
- ATP [cytosol] + H2O [cytosol] + Isethionic acid [periplasm] -> ADP [cytosol] + H+ [cytosol] + Isethionic acid [cytosol] + Phosphate [cytosol]. Isethionate transport via ABC system (periplasm), encoded by WP_053352192.1 and WP_053352737.1 and WP_082309363.1.
- 3 H+ [periplasm] + L-Malate [periplasm] -> 3 H+ [cytosol] + L-Malate [cytosol]. Malate transport via proton symport (3 H) (periplasm), encoded by WP_053352559.1.
- H+ [periplasm] + S-Methyl-L-methionine [periplasm] -> H+ [cytosol] + S-Methyl-L-methionine [cytosol]. S-methylmethionine permease (periplasm), encoded by WP_053351590.1.
- H+ [periplasm] + Mn2+ [periplasm] -> H+ [cytosol] + Mn2+ [cytosol]. Manganese (Mn+2) transport in via proton symport (periplasm), encoded by WP_053352963.1 and WP_053352964.1 and WP_053352965.1.
- ATP [cytosol] + H2O [cytosol] + Methanesulfonate [periplasm] -> ADP [cytosol] + H+ [cytosol] + Methanesulfonate [cytosol] + Phosphate [cytosol]. Methanesulfonate transport via ABC system (periplasm), encoded by WP_053352192.1 and WP_053352737.1 and WP_082309363.1.
- ATP [cytosol] + H2O [cytosol] + 1,2-dihexadec-9-enoyl-sn-glycerol 3-phosphate [cytosol] -> ADP [cytosol] + H+ [cytosol] + Phosphate [cytosol] + 1,2-dihexadec-9-enoyl-sn-glycerol 3-phosphate [periplasm]. Phosphatidate transport via ABC system (n-C16:1, periplasm), encoded by WP_053352492.1 or WP_053353871.1.
- ATP [cytosol] + H2O [cytosol] + 1,2-dioctadec-11-enoyl-sn-glycerol 3-phosphate [cytosol] -> ADP [cytosol] + H+ [cytosol] + Phosphate [cytosol] + 1,2-dioctadec-11-enoyl-sn-glycerol 3-phosphate [periplasm]. Phosphatidate transport via ABC system (n-C18:1, periplasm), encoded by WP_053352492.1 or WP_053353871.1.
- Sodium [periplasm] + Phenylacetic acid [periplasm] <-> Sodium [cytosol] + Phenylacetic acid [cytosol]. Phenylacetic acid transport via sodium symport MSF, no gene assigned.
- ATP [cytosol] + H2O [cytosol] + Phosphatidylethanolamine (didodecanoyl, n-C12:0) [cytosol] -> ADP [cytosol] + H+ [cytosol] + Phosphate [cytosol] + Phosphatidylethanolamine (didodecanoyl, n-C12:0) [periplasm]. Phosphatidylethanolamine transport via ABC system (n-C12:0, periplasm), encoded by WP_053352492.1 or WP_053353871.1.
- ATP [cytosol] + H2O [cytosol] + Phosphatidylethanolamine (ditetradecanoyl, n-C14:0) [cytosol] -> ADP [cytosol] + H+ [cytosol] + Phosphate [cytosol] + Phosphatidylethanolamine (ditetradecanoyl, n-C14:0) [periplasm]. Phosphatidylethanolamine transport via ABC system (n-C14:0, periplasm), encoded by WP_053352492.1 or WP_053353871.1.
- ATP [cytosol] + H2O [cytosol] + Phosphatidylethanolamine (ditetradec-7-enoyl, n-C14:1) [cytosol] -> ADP [cytosol] + H+ [cytosol] + Phosphate [cytosol] + Phosphatidylethanolamine (ditetradec-7-enoyl, n-C14:1) [periplasm]. Phosphatidylethanolamine transport via ABC system (n-C14:1, periplasm), encoded by WP_053352492.1 or WP_053353871.1.
- ATP [cytosol] + H2O [cytosol] + Phosphatidylethanolamine (dihexadecanoyl, n-C16:0) [cytosol] -> ADP [cytosol] + H+ [cytosol] + Phosphate [cytosol] + Phosphatidylethanolamine (dihexadecanoyl, n-C16:0) [periplasm]. Phosphatidylethanolamine transport via ABC system (n-C16:0, periplasm), encoded by WP_053352492.1 or WP_053353871.1.
- ATP [cytosol] + H2O [cytosol] + Phosphatidylethanolamine (dihexadec-9enoyl, n-C16:1) [cytosol] -> ADP [cytosol] + H+ [cytosol] + Phosphate [cytosol] + Phosphatidylethanolamine (dihexadec-9enoyl, n-C16:1) [periplasm]. Phosphatidylethanolamine transport via ABC system (n-C16:1, periplasm), encoded by WP_053352492.1 or WP_053353871.1.
- ATP [cytosol] + H2O [cytosol] + Phosphatidylethanolamine (dioctadecanoyl, n-C18:0) [cytosol] -> ADP [cytosol] + H+ [cytosol] + Phosphate [cytosol] + Phosphatidylethanolamine (dioctadecanoyl, n-C18:0) [periplasm]. Phosphatidylethanolamine transport via ABC system (n-C18:0, periplasm), encoded by WP_053352492.1 or WP_053353871.1.
- ATP [cytosol] + H2O [cytosol] + Phosphatidylethanolamine (dioctadec-11-enoyl, n-C18:1) [cytosol] -> ADP [cytosol] + H+ [cytosol] + Phosphate [cytosol] + Phosphatidylethanolamine (dioctadec-11-enoyl, n-C18:1) [periplasm]. Phosphatidylethanolamine transport via ABC system (n-C18:1, periplasm), encoded by WP_053352492.1 or WP_053353871.1.
- ATP [cytosol] + H2O [cytosol] + Phosphatidylglycerol (didodecanoyl, n-C12:0) [cytosol] -> ADP [cytosol] + H+ [cytosol] + Phosphate [cytosol] + Phosphatidylglycerol (didodecanoyl, n-C12:0) [periplasm]. Phosphatidylglycerol transport via ABC system (n-C12:0, periplasm), encoded by WP_053352492.1 or WP_053353871.1.
- ATP [cytosol] + H2O [cytosol] + Phosphatidylglycerol (ditetradecanoyl, n-C14:0) [cytosol] -> ADP [cytosol] + H+ [cytosol] + Phosphate [cytosol] + Phosphatidylglycerol (ditetradecanoyl, n-C14:0) [periplasm]. Phosphatidylglycerol transport via ABC system (n-C14:0, periplasm), encoded by WP_053352492.1 or WP_053353871.1.
- ATP [cytosol] + H2O [cytosol] + Phosphatidylglycerol (ditetradec-7-enoyl, n-C14:1) [cytosol] -> ADP [cytosol] + H+ [cytosol] + Phosphate [cytosol] + Phosphatidylglycerol (ditetradec-7-enoyl, n-C14:1) [periplasm]. Phosphatidylglycerol transport via ABC system (n-C14:1, periplasm), encoded by WP_053352492.1 or WP_053353871.1.
- ATP [cytosol] + H2O [cytosol] + Phosphatidylglycerol (dihexadecanoyl, n-C16:0) [cytosol] -> ADP [cytosol] + H+ [cytosol] + Phosphate [cytosol] + Phosphatidylglycerol (dihexadecanoyl, n-C16:0) [periplasm]. Phosphatidylglycerol transport via ABC system (n-C16:0, periplasm), encoded by WP_053352492.1 or WP_053353871.1.
- ATP [cytosol] + H2O [cytosol] + Phosphatidylglycerol (dihexadec-9-enoyl, n-C16:1) [cytosol] -> ADP [cytosol] + H+ [cytosol] + Phosphate [cytosol] + Phosphatidylglycerol (dihexadec-9-enoyl, n-C16:1) [periplasm]. Phosphatidylglycerol transport via ABC system (n-C16:1, periplasm), encoded by WP_053352492.1 or WP_053353871.1.
- ATP [cytosol] + H2O [cytosol] + Phosphatidylglycerol (dioctadecanoyl, n-C18:0) [cytosol] -> ADP [cytosol] + H+ [cytosol] + Phosphate [cytosol] + Phosphatidylglycerol (dioctadecanoyl, n-C18:0) [periplasm]. Phosphatidylglycerol transport via ABC system (n-C18:0, periplasm), encoded by WP_053352492.1 or WP_053353871.1.
- ATP [cytosol] + H2O [cytosol] + Phosphatidylglycerol (dioctadec-11-enoyl, n-C18:1) [cytosol] -> ADP [cytosol] + H+ [cytosol] + Phosphate [cytosol] + Phosphatidylglycerol (dioctadec-11-enoyl, n-C18:1) [periplasm]. Phosphatidylglycerol transport via ABC system (n-C18:1, periplasm), encoded by WP_053352492.1 or WP_053353871.1.
- ATP [cytosol] + H2O [cytosol] + Phosphatidylglycerophosphate (dihexadecanoyl, n-C16:0) [cytosol] -> ADP [cytosol] + H+ [cytosol] + Phosphate [cytosol] + Phosphatidylglycerophosphate (dihexadecanoyl, n-C16:0) [periplasm]. Phosphatidylglycerophosphate transport via ABC system (n-C16:0, periplasm), encoded by WP_053352492.1 or WP_053353871.1.
- ATP [cytosol] + H2O [cytosol] + Protoheme [cytosol] -> ADP [cytosol] + H+ [cytosol] + Phosphate [cytosol] + Protoheme [periplasm]. Protoheme transport via ABC system (periplasm) (EC 3.6.3.41), no gene assigned.
- 3 Sodium [periplasm] + Phosphate [periplasm] -> 3 Sodium [cytosol] + Phosphate [cytosol]. Phosphate transport in via three Na+ symporter (periplasm), no gene assigned.
- ATP [cytosol] + H2O [cytosol] + L-Prolinylglycine [periplasm] -> ADP [cytosol] + H+ [cytosol] + Phosphate [cytosol] + L-Prolinylglycine [cytosol]. L-Prolinylglycine (Pro-Gly) transport via ABC system (periplasm), encoded by (WP_053351873.1 and WP_053352513.1 and WP_053352608.1 and WP_053353712.1 and WP_075205235.1) or (WP_053352513.1 and WP_053352608.1 and WP_053353712.1 and WP_053353883.1 and WP_075205235.1).
- H+ [periplasm] + L-Proline [periplasm] <-> H+ [cytosol] + L-Proline [cytosol]. L-proline reversible transport via proton symport (periplasm), encoded by WP_053353519.1 or WP_082309343.1.
- ATP [cytosol] + H2O [cytosol] + Putrescine [periplasm] -> ADP [cytosol] + H+ [cytosol] + Phosphate [cytosol] + Putrescine [cytosol]. Putrescine transport via ABC system (periplasm) (EC 3.6.3.31), encoded by WP_053353830.1 or (WP_053352130.1 and WP_053352131.1 and WP_053352132.1 and WP_082309298.1) or (WP_053352160.1 and WP_053352161.1 and WP_053352486.1 and WP_082305428.1).
- H+ [periplasm] + Putrescine [periplasm] -> H+ [cytosol] + Putrescine [cytosol]. Putrescine transport in via proton symport, encoded by WP_053353637.1.
- ATP [cytosol] + H2O [cytosol] + D-Ribose [periplasm] -> ADP [cytosol] + H+ [cytosol] + Phosphate [cytosol] + D-Ribose [cytosol]. D-ribose transport via ABC system (periplasm) (EC 3.6.3.17), encoded by WP_053352321.1.
- ATP [cytosol] + H2O [cytosol] + Salmochelin-S4 [cytosol] -> ADP [cytosol] + H+ [cytosol] + Phosphate [cytosol] + Salmochelin-S4 [periplasm]. Salmochelin S4 transport via ABC system periplasm, encoded by WP_053351335.1.
- H+ [periplasm] + Shikimate [periplasm] -> H+ [cytosol] + Shikimate [cytosol]. Shikimate transport in via proton symport (periplasm), encoded by WP_053351788.1 or WP_053352156.1 or WP_053352210.1.
- ATP [cytosol] + H2O [cytosol] + Spermidine [periplasm] -> ADP [cytosol] + H+ [cytosol] + Phosphate [cytosol] + Spermidine [cytosol]. Spermidine transport via ABC system (periplasm) (EC 3.6.3.31), encoded by (WP_053352130.1 and WP_053352131.1 and WP_053352132.1 and WP_082309298.1) or (WP_053352160.1 and WP_053352161.1 and WP_053352486.1 and WP_082305428.1).
- D-tartrate [periplasm] <-> D-tartrate [cytosol]. D Tartrate facilitated transport periplasm, no gene assigned.
- 3 H+ [periplasm] + D-tartrate [periplasm] -> 3 H+ [cytosol] + D-tartrate [cytosol]. D-tartrate transport via proton symport (3 H) (periplasm), encoded by WP_053352559.1.
- ATP [cytosol] + H2O [cytosol] + Taurine [periplasm] -> ADP [cytosol] + H+ [cytosol] + Phosphate [cytosol] + Taurine [cytosol]. Taurine transport via ABC system (periplasm) (EC 3.6.3.36), encoded by WP_053352192.1 and WP_053352737.1 and WP_082309363.1.
- ATP [cytosol] + H2O [cytosol] + Thiamin [periplasm] -> ADP [cytosol] + H+ [cytosol] + Phosphate [cytosol] + Thiamin [cytosol]. Thiamine transport via ABC system (periplasm), encoded by WP_053352843.1 and WP_053352880.1 and WP_053353748.1.
- H+ [periplasm] + Uracil [periplasm] -> H+ [cytosol] + Uracil [cytosol]. Uracil transport in via proton symport (periplasm), encoded by WP_053352288.1.
- H+ [periplasm] + Uridine [periplasm] <-> H+ [cytosol] + Uridine [cytosol]. Uridine transport in via proton symport (periplasm), no gene assigned.
- L-Arabinose [periplasm] + H+ [periplasm] <-> L-Arabinose [cytosol] + H+ [cytosol]. L-arabinose transport via proton symport (periplasm), no gene assigned.
- L-Arabinose [cytosol] + H+ [periplasm] -> H+ [cytosol] + L-Arabinose [periplasm]. L-arabinose transport via proton antiport (periplasm), encoded by WP_053352519.1 or WP_053353643.1.
- ATP [cytosol] + H2O [cytosol] + L-Arginine [periplasm] -> ADP [cytosol] + L-Arginine [cytosol] + H+ [cytosol] + Phosphate [cytosol]. L-arginine transport via ABC system (periplasm) (EC 3.6.3.21), encoded by WP_053353431.1 and WP_053353703.1.
- L-Arginine [cytosol] + H+ [periplasm] -> H+ [cytosol] + L-Arginine [periplasm]. L-arginine transport out via proton antiport (cytoplasm to periplasm), encoded by WP_053351224.1.
- ATP [cytosol] + Reduced glutathione [cytosol] + H2O [cytosol] -> ADP [cytosol] + H+ [cytosol] + Phosphate [cytosol] + Reduced glutathione [periplasm]. Glutathione export via ABC system (cytoplasm to periplasm), encoded by WP_053353330.1.
- ATP [cytosol] + H2O [cytosol] + Reduced glutathione [periplasm] -> ADP [cytosol] + Reduced glutathione [cytosol] + H+ [cytosol] + Phosphate [cytosol]. Reduced glutathione via ABC system (periplasm), encoded by (WP_053351875.1 and WP_053353883.1 and WP_075205235.1 and WP_082309468.1) or (WP_053353836.1 and WP_053353883.1 and WP_075205235.1 and WP_082309468.1).
- Lactose [cytosol] + H+ [periplasm] -> H+ [cytosol] + Lactose [periplasm]. Lactose transport via proton aniport (periplasm), encoded by WP_053352519.1 or WP_053353643.1.
- H+ [periplasm] + Lactose [periplasm] <-> H+ [cytosol] + Lactose [cytosol]. Lactose transport via proton symport (periplasm), no gene assigned.
- ATP [cytosol] + H2O [cytosol] + L-Lysine [periplasm] -> ADP [cytosol] + H+ [cytosol] + L-Lysine [cytosol] + Phosphate [cytosol]. L-lysine transport via ABC system (periplasm) (EC 3.6.3.21), encoded by WP_053353431.1 and WP_053353703.1.
- L-Lysine [cytosol] + H+ [periplasm] -> H+ [cytosol] + L-Lysine [periplasm]. L-lysine transport out via proton antiport (cytoplasm to periplasm), encoded by WP_053351224.1 or WP_053351309.1.
- H+ [periplasm] + Melibiose [periplasm] -> H+ [cytosol] + Melibiose [cytosol]. Melibiose transport in via symport (periplasm), no gene assigned.
- Melibiose [cytosol] + H+ [periplasm] -> H+ [cytosol] + Melibiose [periplasm]. Melibiose transport in via antiport (periplasm), encoded by WP_053352519.1 or WP_053353643.1.
- L-Threonine [cytosol] + H+ [periplasm] -> H+ [cytosol] + L-Threonine [periplasm]. L-threonine efflux transport via proton antiport (periplasm), encoded by WP_053352975.1 or WP_053353641.1.
- H+ [periplasm] + L-Threonine [periplasm] <-> H+ [cytosol] + L-Threonine [cytosol]. L-threonine reversible transport via proton symport (periplasm), no gene assigned.

Subsystem: Transport, Inner Membrane